Organism: Falsibacillus pallidus. Proteins placed by automatic annotation (unreviewed entries).

Sub-pathway: FMN from riboflavin (ATP route)
Step 1 of 1: riboflavin kinase (EC 2.7.1.26); FAD synthase (EC 2.7.7.2). Genes: DFR59_10166 (A0A370GV56)
  riboflavin + ATP = FMN + ADP + H(+) [RHEA:14357]
  FMN + ATP + H(+) = FAD + diphosphate [RHEA:17237]

Pathway: FMN biosynthesis (cofactor biosynthesis) in Falsibacillus pallidus.
